Transport in Sulfitobacter noctilucicola NB 77
Subsystem of EMBL GEMs Sulfitobacter noctilucicola NB 77, a genome-scale metabolic model of Sulfitobacter noctilucicola NB 77. It holds 57 reactions and 53 genes.
The model file names no subsystems; reactions are grouped by the subsystem or pathway that their identifiers have in BiGG, VMH, KEGG or MetaCyc, so a group may be only a fragment of its pathway.

1. 2 Phosphoglycolate transport inout via proton symport
   H+ [extracellular space] + 2-Phosphoglycolate [extracellular space] <-> 2-Phosphoglycolate [cytosol] + H+ [cytosol]

2. 3  AMP transport inout via proton symport
   3'-AMP [extracellular space] + H+ [extracellular space] <-> H+ [cytosol] + 3'-AMP [cytosol]

3. 3  CMP transport in via proton symport
   3'-cmp [extracellular space] + H+ [extracellular space] <-> H+ [cytosol] + 3'-cmp [cytosol]

4. Guanosine 3  phsophate transport inout via proton symport
   3'-GMP [extracellular space] + H+ [extracellular space] <-> H+ [cytosol] + 3'-GMP [cytosol]

5. 3  UMP transport in via proton symport
   3'-UMP [extracellular space] + H+ [extracellular space] <-> H+ [cytosol] + 3'-UMP [cytosol]

6. L-alanine transport via ABC system
   ATP [cytosol] + H2O [cytosol] + L-Alanine [extracellular space] -> ADP [cytosol] + L-Alanine [cytosol] + H+ [cytosol] + Phosphate [cytosol]
   Genes: WP_025053782.1 and WP_025053961.1 and WP_025055639.1 and WP_025055643.1 and WP_025057317.1

7. L-arabinose transport via proton symport
   L-Arabinose [extracellular space] + H+ [extracellular space] <-> L-Arabinose [cytosol] + H+ [cytosol]
   Genes: WP_025054147.1

8. Calcium efflux  via ABC system, EC 3.6.3, 3.6.3.8
   ATP [cytosol] + Calcium [cytosol] + H2O [cytosol] -> ADP [cytosol] + H+ [cytosol] + Phosphate [cytosol] + Calcium [extracellular space]
   Genes: WP_081780798.1

9. Cadminum transport out via antiport
   Cadmium [cytosol] + H+ [extracellular space] + Potassium [extracellular space] -> H+ [cytosol] + Potassium [cytosol] + Cadmium [extracellular space]
   Genes: WP_025054252.1

10. Choline sulfate transport in via ABC system
   ATP [cytosol] + H2O [cytosol] + Choline sulfate [extracellular space] -> ADP [cytosol] + H+ [cytosol] + Phosphate [cytosol] + Choline sulfate [cytosol]

11. Citrate transport in via Ni complex
   Citrate [extracellular space] + H+ [extracellular space] + Nickel [extracellular space] -> Citrate [cytosol] + H+ [cytosol] + Nickel [cytosol]

12. Cobalt (Co+2) transport via diffusion (extracellular to cytoplasm)
   Co2+ [cytosol] <-> Co2+ [extracellular space]
   Genes: WP_025054946.1

13. Copper export via ATPase, EC 3.6.3.4
   ATP [cytosol] + Cu2+ [cytosol] + H2O [cytosol] -> ADP [cytosol] + H+ [cytosol] + Phosphate [cytosol] + Cu2+ [extracellular space]
   Genes: WP_025055355.1

14. Diacetyl transport out via proton antiport
   H+ [extracellular space] + Diacetyl [cytosol] -> H+ [cytosol] + Diacetyl [extracellular space]

15. Dodecanoate transport via proton symport
   Dodecanoate (n-C12:0) [periplasm] + H+ [periplasm] -> Dodecanoate (n-C12:0) [cytosol] + H+ [cytosol]
   Genes: WP_025055371.1

16. 1-deoxy-d-xyluose transport
   1-deoxy-D-xylulose [extracellular space] <-> 1-deoxy-D-xylulose [periplasm]

17. Iron (II) transport via ABC system
   ATP [cytosol] + H2O [cytosol] + Fe2+ [extracellular space] -> ADP [cytosol] + Fe2+ [cytosol] + H+ [cytosol] + Phosphate [cytosol]
   Genes: WP_025057364.1 or (WP_025055244.1 and WP_025056658.1)

18. Iron (III) transport via ABC system, EC 3.6.3.30
   ATP [cytosol] + H2O [cytosol] + Fe3+ [extracellular space] -> ADP [cytosol] + Fe3+ [cytosol] + H+ [cytosol] + Phosphate [cytosol]
   Genes: WP_025055244.1 and WP_025056658.1

19. D-fructose transport via PEP:Pyr PTS
   Phosphoenolpyruvate [cytosol] + D-Fructose [extracellular space] -> D-Fructose 1-phosphate [cytosol] + Pyruvate [cytosol]
   Genes: WP_025055202.1

20. D-galactonate transport via proton symport, reversible
   D-Galactonate [extracellular space] + H+ [extracellular space] <-> D-Galactonate [cytosol] + H+ [cytosol]

21. Galactarate transport in via proton symport
   H+ [extracellular space] + D Galactarate [extracellular space] -> H+ [cytosol] + D Galactarate [cytosol]

22. D galactose transport in via proton symport
   D-Galactose [extracellular space] + H+ [extracellular space] -> D-Galactose [cytosol] + H+ [cytosol]
   Genes: WP_025054147.1

23. D-glucose transport via ABC system, EC 3.6.3.17
   ATP [cytosol] + H2O [cytosol] + D-Glucose [extracellular space] -> ADP [cytosol] + D-Glucose [cytosol] + H+ [cytosol] + Phosphate [cytosol]
   Genes: WP_025055918.1 and WP_025055920.1 and WP_025056605.1

24. Glycine transport via ABC system
   ATP [cytosol] + H2O [cytosol] + Glycine [periplasm] -> ADP [cytosol] + Glycine [cytosol] + H+ [cytosol] + Phosphate [cytosol]
   Genes: WP_025054696.1 and WP_025054697.1 and WP_025054698.1 and WP_025054699.1

25. Glycine betaine transport via proton symport, reversible
   Glycine betaine [extracellular space] + H+ [extracellular space] <-> Glycine betaine [cytosol] + H+ [cytosol]
   Genes: WP_025055970.1 or WP_025057293.1

26. Sn-Glycerol 3-phosphate transport via ABC system, EC 3.6.3.20
   ATP [cytosol] + H2O [cytosol] + Glycerol 3-phosphate [extracellular space] -> ADP [cytosol] + Glycerol 3-phosphate [cytosol] + H+ [cytosol] + Phosphate [cytosol]
   Genes: WP_025055874.1 and WP_025055875.1 and WP_025055876.1 and WP_025055877.1

27. L-isoleucine transport via ABC system
   ATP [cytosol] + H2O [cytosol] + L-Isoleucine [extracellular space] -> ADP [cytosol] + H+ [cytosol] + L-Isoleucine [cytosol] + Phosphate [cytosol]
   Genes: WP_025053782.1 and WP_025053961.1 and WP_025055639.1 and WP_025055643.1 and WP_025057317.1

28. Inositol transport in via proton symport
   H+ [extracellular space] + Myo-Inositol [extracellular space] <-> H+ [cytosol] + Myo-Inositol [cytosol]

29. L-leucine transport via ABC system
   ATP [cytosol] + H2O [cytosol] + L-Leucine [extracellular space] -> ADP [cytosol] + H+ [cytosol] + L-Leucine [cytosol] + Phosphate [cytosol]
   Genes: WP_025053782.1 and WP_025053961.1 and WP_025055639.1 and WP_025055643.1 and WP_025057317.1

30. L lysine transport out via proton antiport reversible
   L-Lysine [cytosol] + H+ [extracellular space] -> H+ [cytosol] + L-Lysine [extracellular space]
   Genes: WP_025054775.1

31. Maltose transport via ABC system, EC 3.6.3.19
   ATP [cytosol] + H2O [cytosol] + Maltose [extracellular space] -> ADP [cytosol] + H+ [cytosol] + Maltose [cytosol] + Phosphate [cytosol]
   Genes: WP_025055918.1 and WP_025055920.1 and WP_025056605.1

32. MALTHPabc
   ATP [cytosol] + H2O [cytosol] + Maltoheptaose [extracellular space] -> ADP [cytosol] + H+ [cytosol] + Maltoheptaose [cytosol] + Phosphate [cytosol]
   Genes: WP_025055918.1 and WP_025055920.1 and WP_025056605.1

33. MAN1P transport inout via proton symport
   H+ [extracellular space] + D-Mannose 1-phosphate [extracellular space] <-> H+ [cytosol] + D-Mannose 1-phosphate [cytosol]

34. Magnesium transport in/out via permease (no H+)
   Magnesium [extracellular space] -> Magnesium [cytosol]
   Genes: WP_025054946.1 or WP_025056687.1

35. Ammonia ireversible transport (periplasm)
   H+ [periplasm] + Ammonium [periplasm] -> H+ [cytosol] + Ammonium [cytosol]
   Genes: WP_025054972.1

36. O-antigen unit (O5) translocase
   H+ [periplasm] + Undecaprenyl diphosphate galactose-rhamnose-mannose-abequose-acetyl [cytosol] -> H+ [cytosol] + Undecaprenyl diphosphate galactose-rhamnose-mannose-abequose-acetyl [periplasm]

37. O-antigen unit (O5) translocase
   Undecaprenyl diphosphate galactose-rhamnose-mannose-abequose-acetyl [periplasm] -> Undecaprenyl diphosphate galactose-rhamnose-mannose-abequose-acetyl [extracellular space]

38. PACt2r
   H+ [extracellular space] + Phenylacetic acid [extracellular space] <-> H+ [cytosol] + Phenylacetic acid [cytosol]

39. Phosphate transport via ABC system, EC 3.6.3.27
   ATP [cytosol] + H2O [cytosol] + Phosphate [extracellular space] -> ADP [cytosol] + H+ [cytosol] + 2 Phosphate [cytosol]
   Genes: WP_025057336.1 or (WP_025057333.1 and WP_025057334.1 and WP_025057335.1 and WP_025057336.1)

40. Putrescine transport via ABC system, EC 3.6.3.31
   ATP [cytosol] + H2O [cytosol] + Putrescine [extracellular space] -> ADP [cytosol] + H+ [cytosol] + Phosphate [cytosol] + Putrescine [cytosol]
   Genes: WP_025055436.1 and WP_025055437.1 and WP_025055439.1 and WP_037969140.1

41. Raffinose transport in via proton symport
   H+ [extracellular space] + Raffinose [extracellular space] -> H+ [cytosol] + Raffinose [cytosol]

42. D-ribose transport via ABC system, EC 3.6.3.17
   ATP [cytosol] + H2O [cytosol] + D-Ribose [extracellular space] -> ADP [cytosol] + H+ [cytosol] + Phosphate [cytosol] + D-Ribose [cytosol]
   Genes: WP_025055918.1 and WP_025055920.1 and WP_025056605.1

43. L-rhamnose transport (ATP-dependent)
   ATP [cytosol] + H2O [cytosol] + L-Rhamnose [extracellular space] -> ADP [cytosol] + H+ [cytosol] + Phosphate [cytosol] + L-Rhamnose [cytosol]
   Genes: WP_025055847.1 and WP_025055848.1 and WP_025055849.1 and WP_037969233.1 and WP_081780840.1

44. Sulfate transport in via proton symport
   H+ [extracellular space] + Sulfate [extracellular space] -> H+ [cytosol] + Sulfate [cytosol]
   Genes: WP_025055332.1 or WP_025056246.1

45. Spermidine transport via ABC system, EC 3.6.3.31
   ATP [cytosol] + H2O [cytosol] + Spermidine [extracellular space] -> ADP [cytosol] + H+ [cytosol] + Phosphate [cytosol] + Spermidine [cytosol]

46. Spermidine transport in via proton symport
   H+ [periplasm] + Spermidine [periplasm] -> H+ [cytosol] + Spermidine [cytosol]

47. Sulfur diffusion
   Sulfur [extracellular space] <-> Sulfur [cytosol]
   Genes: none (spontaneous)

48. Sulfate transport via ABC system, EC 3.6.3.25
   ATP [cytosol] + H2O [cytosol] + Sulfate [extracellular space] -> ADP [cytosol] + H+ [cytosol] + Phosphate [cytosol] + Sulfate [cytosol]
   Genes: WP_025055332.1

49. Thiamine transport via ABC system
   ATP [cytosol] + H2O [cytosol] + Thiamin [extracellular space] -> ADP [cytosol] + H+ [cytosol] + Phosphate [cytosol] + Thiamin [cytosol]
   Genes: WP_025055064.1 and WP_025055065.1 and WP_025055066.1

50. Trehalose  transport via ABC system
   ATP [cytosol] + H2O [cytosol] + Trehalose [extracellular space] -> ADP [cytosol] + H+ [cytosol] + Phosphate [cytosol] + Trehalose [cytosol]
   Genes: WP_025055918.1 and WP_025055920.1 and WP_025056605.1

51. Thiosulfate transport via ABC system, EC 3.6.3.25
   ATP [cytosol] + H2O [cytosol] + Thiosulfate [extracellular space] -> ADP [cytosol] + H+ [cytosol] + Phosphate [cytosol] + Thiosulfate [cytosol]
   Genes: WP_025055332.1

52. Tetradecanoate transport via proton symport
   H+ [periplasm] + Tetradecanoate (n-C14:0) [periplasm] -> H+ [cytosol] + Tetradecanoate (n-C14:0) [cytosol]
   Genes: WP_025055371.1

53. L-valine transport via ABC system
   ATP [cytosol] + H2O [cytosol] + L-Valine [extracellular space] -> ADP [cytosol] + H+ [cytosol] + Phosphate [cytosol] + L-Valine [cytosol]
   Genes: WP_025053782.1 and WP_025053961.1 and WP_025055639.1 and WP_025055643.1 and WP_025057317.1

54. Xanthine transport in via proton symport
   H+ [extracellular space] + Xanthine [extracellular space] -> H+ [cytosol] + Xanthine [cytosol]
   Genes: WP_025055621.1

55. D-xylose transport via ABC system
   ATP [cytosol] + H2O [cytosol] + D-Xylose [extracellular space] -> ADP [cytosol] + H+ [cytosol] + Phosphate [cytosol] + D-Xylose [cytosol]
   Genes: (WP_025055918.1 and WP_025055920.1 and WP_025056605.1) or (WP_025056107.1 and WP_025056159.1 and WP_025056160.1) or (WP_025055847.1 and WP_025055848.1 and WP_025055849.1 and WP_037969233.1 and WP_081780840.1)

56. D-xylose transport in via proton symport
   H+ [extracellular space] + D-Xylose [extracellular space] -> H+ [cytosol] + D-Xylose [cytosol]
   Genes: WP_025054147.1

57. Zinc transport out via antiport
   Zinc [cytosol] + H+ [extracellular space] + Potassium [extracellular space] -> H+ [cytosol] + Potassium [cytosol] + Zinc [extracellular space]
   Genes: WP_025054252.1